UDP-alpha-D-glucuronate biosynthesis in Winogradskyella pacifica

Class: Nucleotide-sugar biosynthesis. Proteins placed by automatic annotation (unreviewed entries).

Sub-pathway: UDP-alpha-D-glucuronate from UDP-alpha-D-glucose
Step 1 of 1: UDP-glucose 6-dehydrogenase (EC 1.1.1.22). Genes: DFQ09_102391 (A0A3D9N3Z1)
  UDP-alpha-D-glucose + 2 NAD(+) + H2O = UDP-alpha-D-glucuronate + 2 NADH + 3 H(+) [RHEA:23596]
